Propanoate degradation in Micromonospora arida

Class: Organic acid metabolism. Proteins placed by automatic annotation (unreviewed entries).

Member: aconitate hydratase (EC 4.2.1.3). Genes: acnA (DLJ58_04985, A0A3N9XI57)
  citrate = D-threo-isocitrate [RHEA:10336]
Member: 3-isopropylmalate dehydratase (EC 4.2.1.33). Genes: leuC (DLJ58_32190, A0A3N9WLJ8)
  (2R,3S)-3-isopropylmalate = (2S)-2-isopropylmalate [RHEA:32287]
